Pathway: Styrene degradation - Streptomyces nitrosporeus
KEGG pathway snk00643
Organism: Streptomyces nitrosporeus (Prokaryotes > Bacteria > Actinomycetota > Streptomyces)
Projected from a reference pathway through KEGG orthologs, so not all of it need apply to this organism.
Class: Metabolism > Xenobiotics biodegradation and metabolism

Reactions
* Homogentisate => 4-Maleylacetoacetate. Homogentisate + Oxygen <=> 4-Maleylacetoacetate (R02519, EC 1.13.11.5). Catalysed by homogentisate 1,2-dioxygenase: CP967_27765.
* 4-Fumarylacetoacetate => Fumarate + Acetoacetate. Acetoacetate + Fumarate <=> 4-Fumarylacetoacetate + H2O (R01364, EC 3.7.1.2). Catalysed by fumarylacetoacetase: fahA (CP967_13925).
* Acrylic acid => Propenoyl-CoA. Acetyl-CoA + Acrylic acid <=> Acetate + Propenoyl-CoA (R05509, EC 2.8.3.12). Catalysed by glutaconate CoA-transferase, subunit A: CP967_05330; glutaconate CoA-transferase, subunit B: CP967_05335.
* Acrylamide => Acrylic acid. Acrylic acid + Ammonia <=> Acrylamide + H2O (R05551, EC 3.5.1.4). Catalysed by amidase: CP967_01145, CP967_02950, CP967_03490, CP967_04325.
* 2-Hydroxy-6-oxoocta-2,4,7-trienoate => Acrylic acid + 2-Hydroxy-2,4-pentadienoate. 2-Hydroxy-6-oxoocta-2,4,7-trienoate + H2O <=> 2-Hydroxy-2,4-pentadienoate + Acrylic acid (R05362, EC 3.7.1.9). Catalysed by 2-hydroxymuconate-semialdehyde hydrolase: CP967_06185.
* 2-Phenylacetamide => Phenylacetic acid. 2-Phenylacetamide + H2O <=> Phenylacetic acid + Ammonia (R02540, EC 3.5.1.4). Catalysed by amidase: CP967_01145, CP967_02950, CP967_03490, CP967_04325.
